DUMP biosynthesis in Canis lupus dingo

Class: Pyrimidine metabolism. Proteins placed by automatic annotation (unreviewed entries).

Sub-pathway: dUMP from dCTP (dUTP route)
Step 2 of 2: dUTP diphosphatase (EC 3.6.1.23). Genes: DUT (A0A8C0L745)
  dUTP + H2O = dUMP + diphosphate + H(+) [RHEA:10248]
